# DNA replication - Tautonia plasticadhaerens
KEGG pathway tpla03030
Organism: Tautonia plasticadhaerens (Prokaryotes > Bacteria > Planctomycetota > Tautonia)
Projected from a reference pathway through KEGG orthologs, so not all of it need apply to this organism.
Class: Genetic Information Processing > Replication and repair

Genes
- ligA (ElP_19420): DNA ligase (NAD+) [K01972; EC 6.5.1.2]
- dnaC_1 (ElP_10150): replicative DNA helicase [K02314; EC 5.6.2.3]
- dnaG_2 (ElP_07070): DNA primase [K02316; EC 2.7.7.101]
- polA_1 (ElP_09420): DNA polymerase I [K02335; EC 2.7.7.7]
- dnaE (ElP_27250): DNA polymerase III subunit alpha [K02337; EC 2.7.7.7]
- dnaN_2 (ElP_68940): DNA polymerase III subunit beta [K02338; EC 2.7.7.7]
- ElP_21730: DNA polymerase III subunit delta [K02340; EC 2.7.7.7]
- dnaX_2 (ElP_22340): DNA polymerase III subunit delta' [K02341; EC 2.7.7.7]
- polC_2 (ElP_58930): DNA polymerase III subunit epsilon [K02342; EC 2.7.7.7]
- dnaX_1 (ElP_07560): DNA polymerase III subunit gamma/tau [K02343; EC 2.7.7.7]
- ssb (ElP_10130): single-strand DNA-binding protein [K03111]
- rnhA (ElP_58140): ribonuclease HI [K03469; EC 3.1.26.4]
